L-lysine biosynthesis via DAP pathway in Naematelia encephala

Class: Amino-acid biosynthesis. Proteins placed by automatic annotation (unreviewed entries).

Sub-pathway: (S)-tetrahydrodipicolinate from L-aspartate
Step 2 of 4: aspartate-semialdehyde dehydrogenase (EC 1.2.1.11). Genes: BCR39DRAFT_503730 (A0A1Y2BGY5)
  L-aspartate 4-semialdehyde + phosphate + NADP(+) = 4-phospho-L-aspartate + NADPH + H(+) [RHEA:24284]
